icosapentaenoate biosynthesis V (8-desaturase, lower eukaryotes) in Scytosiphon promiscuus
Subsystem of fwgem Scytosiphon promiscuus MALE, a genome-scale metabolic model of Scytosiphon promiscuus. It holds 4 reactions and 13 genes.

reaction | equation | compartment | EC | gene rule | PMID
RXN-13441 | malonyl-CoA + α-linolenoyl-CoA + H+ => (11Z,14Z,17Z)-3-oxoicosatrienoyl-CoA + CoA + CO2 | cytosol | - | (S_promiscuus_M_contig7_17073_1) or (S_promiscuus_M_contig18_4300_1) or (S_promiscuus_M_contig19_4657_1) or (S_promiscuus_M_contig19_4609_1) or (S_promiscuus_M_contig36_11286_1) or (S_promiscuus_M_contig36_11288_1) or (S_promiscuus_M_contig39_11841_1) | -
RXN-12994 | (11Z,14Z,17Z)-3-oxoicosatrienoyl-CoA + NAD(P)H + H+ => (3R,11Z,14Z,17Z)-3-hydroxyicosatrienoyl-CoA + NAD(P)+ | cytosol | - | S_promiscuus_M_contig5_14666_1 | -
RXN-13001 | (3R,11Z,14Z,17Z)-3-hydroxyicosatrienoyl-CoA => (2E,11Z,14Z,17Z)-icosatetraenoyl-CoA + H2O | cytosol | - | (S_promiscuus_M_contig9_18890_1) or (S_promiscuus_M_contig38_11619_1) | -
RXN-12997 | (2E,11Z,14Z,17Z)-icosatetraenoyl-CoA + NADH + H+ => (11Z,14Z,17Z)-icosatrienoyl-CoA + NAD+ | cytosol | - | (S_promiscuus_M_contig49_14238_1) or (S_promiscuus_M_contig8_17863_1) or (S_promiscuus_M_contig3_9347_1) | -